# Amino acid metabolism > biosynthesis > glutamate family > histidine > bifunctional phosphoribosyl-ATP diphosphatase and phosphoribosyl-AMP cyclohydrolase

Organism: Chlamydomonas reinhardtii
Source: MapMan bin assignment (PLAZA 5.0)

Genes assigned to this bin (1):
- CHLRE_13g576650v5 (uncharacterized protein)

Identifier: 4.1.1.2.3
Parent bin: Amino acid metabolism > biosynthesis > glutamate family > histidine
